Styrene degradation in [Clostridium] bolteae (metagenomic species pangenome msp_0009)
Subsystem of Gut microbiome atlas model msp_0009, a genome-scale metabolic model of [Clostridium] bolteae (metagenomic species pangenome msp_0009). It holds 5 reactions.
The model file names no subsystems; reactions are grouped by the subsystem or pathway that their identifiers have in BiGG, VMH, KEGG or MetaCyc, so a group may be only a fragment of its pathway.

1. 2-Hydroxy-6-oxoocta-2,4,7-trienoate formylhydrolase (rxn03663), EC 3.7.1.9
   H2O + 2-Hydroxy-6-oxoocta-2,4,7-trienoate => H+ + Acrylate + Oxopent-4-enoate  (cytosol)

2. rxn03799, EC 2.8.3.12
   Acetyl-CoA + Acrylate <=> Acetate + Acrylyl-CoA  (cytosol)

3. rxn03798, EC 2.8.3.1
   Acetate + Lactoyl-CoA <=> Acetyl-CoA + L-Lactate  (cytosol)

4. AMID5 (rxn03839), EC 3.5.1.4
   H2O + Acrylamide => NH3 + Acrylate  (cytosol)

5. phenylacetonitrile aminohydrolase (rxn07645), EC 3.5.5.1
   NH3 + PACT => 2 H2O + H+ + Benzyl cyanide  (cytosol)